One subsystem of EMBL GEMs Algoriella xinjiangensis XJ109, a genome-scale metabolic model of Algoriella xinjiangensis XJ109: 7 reactions and 5 genes.
The model file names no subsystems; reactions are grouped by the subsystem or pathway that their identifiers have in BiGG, VMH, KEGG or MetaCyc, so a group may be only a fragment of its pathway.

1. 4 Hydroxyphenylpyruvateoxygen oxidoreductase, EC 1.13.11.27
   3-(4-Hydroxyphenyl)pyruvate + O2 => CO2 + Homogentisate  (cytosol)
   Genes: WP_092905487.1

2. Homogentisateoxygen 1 2 oxidoreductase  decyclizing, EC 1.13.11.5
   O2 + Homogentisate => H+ + 4 Maleylacetoacetate  (cytosol)
   Genes: WP_092905489.1

3. Maleylacetoacetate isomerase, EC 5.2.1.2
   4 Maleylacetoacetate => 4 Fumarylacetoacetate  (cytosol)

4. Fumarylacetoacetase, EC 3.7.1.2
   H2O + 4 Fumarylacetoacetate => Acetoacetate + Fumarate + H+  (cytosol)
   Genes: WP_092905575.1

5. 4 carboxy 2 hydroxymuconate 6 semialdehyde dehydrogenase, EC 1.2.1.60
   H2O + NAD+ + 2-Hydroxy-5-carboxymethylmuconate-Semialdehyde => 2 H+ + NADH + 5-Carboxymethyl-2-hydroxymuconate  (cytosol)

6. 5 carboxymethyl 2 hydroxymuconate delta isomerase, EC 5.3.3.10
   5-Carboxymethyl-2-hydroxymuconate => 5-Carboxy-2-oxohept-3-enedioate  (cytosol)

7. 2-hydroxyhepta-2,4-diene-1,7-dioate isomerase
   2-Hydroxyhepta-2-4-dienedioate <=> 2-Oxohept-3-ene-1,7-dioate  (cytosol)
   Genes: WP_092906319.1 or WP_092907794.1

Genes: WP_092905487.1, WP_092905575.1, WP_092905489.1, WP_092906319.1, WP_092907794.1

Subsystem: Tyrosine metabolism